Organism: Petunia axillaris
Source: MapMan bin assignment (PLAZA 5.0)

Genes assigned to this bin (2):
- Peaxi162Scf00688g00440
- Peaxi162Scf00076g00210

MapMan bin: Lipid metabolism > glycerolipid biosynthesis > phosphatidylethanolamine > mitochondrial phosphatidylserine decarboxylation pathway > membrane juxtaposition-dependent route > MICOS complex > component Mic10
Identifier: 5.2.4.3.2.1.2
Parent bin: Lipid metabolism > glycerolipid biosynthesis > phosphatidylethanolamine > mitochondrial phosphatidylserine decarboxylation pathway > membrane juxtaposition-dependent route > MICOS complex
